Lipid metabolism > glycerolipid metabolism > triacylglycerol biosynthesis > acyl-CoA:diacylglycerol acyltransferase activities > acyl-CoA:diacylglycerol acyltransferase (DGAT2)
Solanum lycopersicum, MapMan bin assignment (MapMan store resource 539)

Identifier: 5.2.3.1.2
Parent bin: Lipid metabolism > glycerolipid metabolism > triacylglycerol biosynthesis > acyl-CoA:diacylglycerol acyltransferase activities

Genes assigned to this bin (1):
- LOC101245720 (diacylglycerol O-acyltransferase 2D)
